EMBL GEMs Roseiflexus castenholzii DSM 13941: Reactions with no subsystem
Organism: Roseiflexus castenholzii DSM 13941
24 reactions and 17 genes.

1. Alcohol dehydrogenase (propanol) (ALCD3), EC 1.1.1.202
   NAD+ + 1-Propanol ⇌ H+ + NADH + Propanal  (cytosol)
   Genes: WP_012120303.1 or WP_012120502.1

2. CYSS2, EC 2.5.1.47
   O-Acetyl-L-serine + Thiosulfate → Acetate + S-Sulfo-L-cysteine  (cytosol)
   Genes: WP_041331400.1

3. 3 hydroxyacyl CoA dehydratase  3 hydroxydodecanoyl CoA (ECOAH5_2)
   (S)-3-Hydroxydodecanoyl-CoA ⇌ H2O + Trans Dodec 2 enoyl CoA  (cytosol)

4. Glutathione peroxidase (GTHPe_1)
   Oxidized glutathione + 2 H2O ⇌ 2 Reduced glutathione + Hydrogen peroxide  (extracellular space)
   Genes: WP_012121432.1

5. 3 hydroxyacyl CoA dehydrogenase  acetoacetyl CoA (HACD1_2)
   Acetoacetyl-CoA + H+ + NADH ⇌ NAD+ + S 3 Hydroxybutyryl CoA  (cytosol)
   Genes: WP_012120402.1

6. 3 hydroxyacyl CoA dehydratase  3 hydroxybutanoyl CoA (ECOAH1_2)
   S 3 Hydroxybutyryl CoA ⇌ Crotonoyl-CoA + H2O  (cytosol)

7. IMP cyclohydrolase (ICH), EC 3.5.4.10
   5-Formamido-1-(5-phospho-D-ribosyl)imidazole-4-carboxamide → H2O + IMP  (cytosol)
   Genes: WP_012122781.1

8. Acetohydroxy acid isomeroreductase (KARA1i), EC 1.1.1.86
   (S)-2-Acetolactate + H+ + NADPH → (R)-2,3-Dihydroxy-3-methylbutanoate + NADP+  (cytosol)
   Genes: WP_012120076.1

9. 3-ketoacyl-CoA thiolase (KAT2), EC 2.3.1.9
   3-Oxohexanoyl-CoA + CoA → Acetyl-CoA + Butanoyl-CoA  (cytosol)
   Genes: WP_012120984.1

10. Hydroxymethylglutaryl CoA synthase (ir) (HMGCOASi), EC 2.3.3.10
   Acetoacetyl-CoA + Acetyl-CoA + H2O → CoA + H+ + Hydroxymethylglutaryl CoA  (cytosol)
   Genes: WP_012119524.1

11. Hydroxymethylglutaryl CoA reductase (ir) (HMGCOARi), EC 1.1.1.34
   2 H+ + 2 NADPH + Hydroxymethylglutaryl CoA → CoA + 2 NADP+ + R Mevalonate  (cytosol)
   Genes: WP_012119523.1

12. 3-ketoacyl-CoA thiolase (KAT3), EC 2.3.1.9
   3-Oxooctanoyl-CoA + CoA → Acetyl-CoA + Hexanoyl-CoA (n-C6:0CoA)  (cytosol)
   Genes: WP_012120984.1

13. 3-ketoacyl-CoA thiolase (KAT4), EC 2.3.1.9
   3-Oxodecanoyl-CoA + CoA → Acetyl-CoA + Octanoyl-CoA (n-C8:0CoA)  (cytosol)
   Genes: WP_012120984.1

14. 3-ketoacyl-CoA thiolase (KAT5), EC 2.3.1.9
   3-Oxododecanoyl-CoA + CoA → Acetyl-CoA + Decanoyl-CoA (n-C10:0CoA)  (cytosol)
   Genes: WP_012120984.1

15. 3-ketoacyl-CoA thiolase (KAT6), EC 2.3.1.9
   3-Oxotetradecanoyl-CoA + CoA → Acetyl-CoA + Dodecanoyl-CoA (n-C12:0CoA)  (cytosol)
   Genes: WP_012120984.1

16. 3-ketoacyl-CoA thiolase (KAT7), EC 2.3.1.9
   3-Oxohexadecanoyl-CoA + CoA → Acetyl-CoA + Tetradecanoyl-CoA (n-C14:0CoA)  (cytosol)
   Genes: WP_012120984.1

17. OP4ENH3, EC 4.2.1.80
   H2O + 2-Oxopent-4-enoate → 4-Hydroxy-2-oxopentanoate  (cytosol)
   Genes: WP_012120909.1

18. HOPNTAL3, EC 4.1.3.39
   4-Hydroxy-2-oxopentanoate → Acetaldehyde + Pyruvate  (cytosol)
   Genes: WP_012120914.1

19. Acetaldehyde:ferredoxin oxidoreductase (AOR_CL)
   Acetaldehyde + H2O + Ferredoxin (oxidized form 4:2) → Acetate + 3 H+ + Ferredoxin (reduced form 4:2)  (cytosol)
   Genes: WP_012120379.1

20. Sulfite reductase (ferredoxin dependent) (SULR3_1)
   8 H+ + Sulfite + 3 Ferredoxin (reduced form 4:2) → 3 H2O + Hydrogen sulfide + 3 Ferredoxin (oxidized form 4:2)  (cytosol)

21. L-alanine dehydrogenase (ALAD_syn), EC 1.4.1.1
   H+ + NADH + Ammonium + Pyruvate → L-Alanine + H2O + NAD+  (cytosol)
   Genes: WP_012122234.1

22. Biomass reaction (Growth)
   0.000215957 10-Formyltetrahydrofolate + 0.497466 L-Alanine + 0.000215957 S-Adenosyl-L-methionine + 0.286451 L-Arginine + 0.233442 L-Asparagine + 0.233442 L-Aspartate + 52.4155 ATP + 0.00504062 Calcium + 0.00504062 Chloride + 0.000557809 CoA + 9.68419e-05 Co2+ + 0.129292 CTP + 0.000686609 Cu2+ + 0.0886878 L-Cysteine + 0.0253397 DATP + 0.0261638 DCTP + 0.0261638 DGTP + 0.0253397 DTTP + 0.000215957 FAD + 0.00650293 Fe2+ + 0.00756142 Fe3+ + 0.254849 L-Glutamine + 0.254849 L-Glutamate + 0.59329 Glycine + 0.208303 GTP + 47.0666 H2O + 0.0917461 L-Histidine + 0.281354 L-Isoleucine + 0.189029 Potassium + 0.436303 L-Leucine + 0.332324 L-Lysine + 0.148832 L-Methionine + 0.00840103 Magnesium + 0.000215957 5,10-Methylenetetrahydrofolate + 0.000669178 Mn2+ + 9.68419e-05 Menaquinol 8 + 0.00177318 NAD+ + 0.000432883 NADP+ + 0.179414 L-Phenylalanine + 0.214074 L-Proline + 0.000215957 Pyridoxal 5'-phosphate + 0.000215957 Riboflavin + 0.208977 L-Serine + 0.004201 Sulfate + 0.000215957 5,6,7,8-Tetrahydrofolate + 0.000215957 Thiamine diphosphate + 0.245675 L-Threonine + 0.0550478 L-Tryptophan + 0.133541 L-Tyrosine + 0.0968419 Undecaprenyl-diphospho-N-acetylmuramoyl-(N-acetylglucosamine)-L-ala-D-glu-meso-2,6-diaminopimeloyl-D-ala-D-ala + 0.139553 UTP + 0.409798 L-Valine + 0.000330231 Zinc → 52.2462 ADP + 52.2462 H+ + 52.242 Phosphate + 0.749462 Diphosphate  (cytosol)

23. Phosphoglycerate kinase (PGK_1)
   3-Phospho-D-glyceroyl phosphate + ADP ⇌ 3-Phospho-D-glycerate + ATP  (cytosol)
   Genes: WP_012120580.1

24. Phosphoglycerate mutase (PGM_1), EC 5.4.2.12
   3-Phospho-D-glycerate ⇌ D-Glycerate 2-phosphate  (cytosol)
   Genes: WP_012119212.1 or WP_012121919.1

Genes: WP_012122234.1, WP_012120303.1, WP_012120502.1, WP_012120379.1, WP_041331400.1, WP_012121432.1, WP_012120402.1, WP_012119523.1, WP_012119524.1, WP_012120914.1, WP_012122781.1, WP_012120076.1, WP_012120984.1, WP_012120909.1, WP_012120580.1, WP_012119212.1, WP_012121919.1